MapMan bin: RNA biosynthesis > transcriptional regulation > transcription factor (BBR/BPC)
Species: Zostera marina
Database: MapMan bin assignment (PLAZA 5.0)
Identifier: 15.5.32
Parent bin: RNA biosynthesis > transcriptional regulation

Genes assigned to this bin (5):
- Zosma01g02830
- Zosma01g12710
- Zosma05g27900
- Zosma05g31000
- Zosma06g18770
